Target: Pcdhb18
Organism: Mus musculus (translated from human by orthology)
Identifier: Q91Y02
Protein name: Protocadherin beta-18

Regulation collected from pathway and interaction resources:
- Pcdhb18 (Protocadherin beta-18) acts on Pcdhb18 [CellChatDB; PMID 32694982, 35253643]